One subsystem of AGORA2 Bacillus thermoamylovorans 1A1, a genome-scale metabolic model of Bacillus thermoamylovorans 1A1, version 2.01: 5 reactions and 4 genes.

- L-cysteinylglycine + Water -> L-cysteine + Glycine in the cytosol. Alanyl Aminopeptidase (Cys-Gly) (EC 3.4.11.1, 3.4.11.2, 3.4.11.23, 3.4.13.-, 3.4.13.18), encoded by g.239847.CDS.328 or g.239847.CDS.2741. Rhea 28786; KEGG R00899; MetaNetX MNXR95828.
- 5-oxoprolinate + ATP + 2 Water -> ADP + L-glutamate + proton + hydrogenphosphate in the cytosol. 5-Oxoproline Amidohydrolase (ATP-Hydrolysing) (Ir) (EC 3.5.2.9), encoded by g.239847.CDS.1571. MetaNetX MNXR33124.
- L-3-Cyanoalanine + L-glutamate + proton <-> gamma-Glutamyl-beta-cyanoalanine + Water in the cytosol. (5-Glutamyl)-peptide:amino-acid 5-glutamyltransferase (EC 2.3.2.2), encoded by g.239847.CDS.3392. MetaNetX MNXR74185.
- L-3-Cyanoalanine + L-glutamate + 2 proton -> gamma-Glutamyl-3-aminopropiononitrile + Carbon dioxide + Water in the cytosol. (5-Glutamyl)-peptide:amino-acid 5-glutamyltransferase (EC 2.3.2.2), encoded by g.239847.CDS.3392. MetaNetX MNXR79647.
- L-cysteinylglycine + L-glutamate -> Reduced glutathione + Water in the cytosol. Gamma-glutamyltransferase (EC 2.3.2.2), encoded by g.239847.CDS.3392. MetaNetX MNXR31648.

Subsystem: Glutathione metabolism